A KEGG organism pathway
Organism: Cucurbita moschata (crookneck pumpkin) (Eukaryotes > Plants > Eudicots > Cucumber family)
Genes are placed on KEGG's reference pathway by orthology. The organism may not use every step.

Reactions
* L-Serine <=> D-Serine (R00589, EC 5.1.1.18). Catalysed by serine racemase: 111459245.
* D-Cysteine => Pyruvate. D-Cysteine + H2O <=> Hydrogen sulfide + Ammonia + Pyruvate (R01874, EC 4.4.1.15). Catalysed by D-cysteine desulfhydrase: 111431525, 111431716, 111449244, 111452580.
* LL-2,6-Diaminoheptanedioate <=> meso-2,6-Diaminoheptanedioate (R02735, EC 5.1.1.7). Catalysed by diaminopimelate epimerase: 111453781, 111463180.
* meso-2,6-Diaminoheptanedioate => L-Lysine. meso-2,6-Diaminoheptanedioate <=> L-Lysine + CO2 (R00451, EC 4.1.1.20). Catalysed by diaminopimelate decarboxylase: 111448315.

This pathway is D-Amino acid metabolism - Cucurbita moschata (crookneck pumpkin).
KEGG pathway cmos00470
Class: Metabolism > Metabolism of other amino acids
